Redox homeostasis > thiol-based redox regulation > thioredoxin activities > plastidial thioredoxin (CDSP32)
Elaeis guineensis, MapMan bin assignment (PLAZA 5.0)

Identifier: 10.4.3.10
Parent bin: Redox homeostasis > thiol-based redox regulation > thioredoxin activities

Genes assigned to this bin (2):
- p5.00_sc00048_p0062
- p5.00_sc00129_p0020
